Vitamin B6 metabolism - Aquitalea sp. USM4
KEGG pathway aqs00750
Organism: Aquitalea sp. USM4 (Prokaryotes > Bacteria > Betaproteobacteria > Aquitalea)
The steps and any description are KEGG's general ones. This genome's genes are matched to them by orthology.
Class: Metabolism > Metabolism of cofactors and vitamins

[Pyridoxal phosphate biosynthesis, erythrose-4P => pyridoxal-P (module M00124, partly present)]
Step 1: D-Erythrose 4-phosphate <=> 4-Phospho-D-erythronate. Reaction R01825. No gene is listed for this step.
Step 2: 4-Phospho-D-erythronate <=> 2-Oxo-3-hydroxy-4-phosphobutanoate. Reaction R04210. No gene is listed for this step.
Step 3: 2-Oxo-3-hydroxy-4-phosphobutanoate <=> O-Phospho-4-hydroxy-L-threonine. O-Phospho-4-hydroxy-L-threonine + 2-Oxoglutarate <=> 2-Oxo-3-hydroxy-4-phosphobutanoate + L-Glutamate (R05085, EC 2.6.1.52). Catalysed by phosphoserine aminotransferase: DKK66_17255.
Step 4: O-Phospho-4-hydroxy-L-threonine => 2-Amino-3-oxo-4-phosphonooxybutyrate. O-Phospho-4-hydroxy-L-threonine + NAD+ <=> 2-Amino-3-oxo-4-phosphonooxybutyrate + NADH + H+ (R05681, EC 1.1.1.262). Catalysed by 4-hydroxythreonine-4-phosphate dehydrogenase: pdxA (DKK66_05815).
Step 5: 2-Amino-3-oxo-4-phosphonooxybutyrate => 3-Amino-2-oxopropyl phosphate. 2-Amino-3-oxo-4-phosphonooxybutyrate <=> 3-Amino-2-oxopropyl phosphate + CO2 (R07406, EC 1.1.1.262). Catalysed by 4-hydroxythreonine-4-phosphate dehydrogenase: pdxA.
Step 6: 3-Amino-2-oxopropyl phosphate => Pyridoxine phosphate. 3-Amino-2-oxopropyl phosphate + 1-Deoxy-D-xylulose 5-phosphate <=> Pyridoxine phosphate + Orthophosphate + 2 H2O (R05838, EC 2.6.99.2). Catalysed by pyridoxine 5-phosphate synthase: DKK66_15720.
Step 7: Pyridoxine phosphate => Pyridoxal phosphate. Pyridoxine phosphate + Oxygen <=> Hydrogen peroxide + Pyridoxal phosphate (R00278, EC 1.4.3.5). Catalysed by pyridoxamine 5'-phosphate oxidase: pdxH (DKK66_07275).

[Further reactions]
  O-Phospho-4-hydroxy-L-threonine => 4-Hydroxy-L-threonine. O-Phospho-4-hydroxy-L-threonine + H2O <=> 4-Hydroxy-L-threonine + Orthophosphate (R05086, EC 4.2.3.1). Catalysed by threonine synthase: DKK66_03880.
  Pyridoxal phosphate => Pyridoxal. Pyridoxal phosphate + H2O <=> Pyridoxal + Orthophosphate (R00173, EC 3.1.3.74). Catalysed by sugar-phosphatase / pyridoxal phosphatase: DKK66_10345.
  Pyridoxine <=> Pyridoxal. Pyridoxine + Oxygen <=> Pyridoxal + Hydrogen peroxide (R01711, EC 1.4.3.5). Catalysed by pyridoxamine 5'-phosphate oxidase: pdxH.
  Pyridoxine phosphate => Pyridoxine. Pyridoxine + Orthophosphate <=> Pyridoxine phosphate + H2O (R01911, EC 3.1.3.74). Catalysed by sugar-phosphatase / pyridoxal phosphatase: DKK66_10345.
  Pyridoxamine phosphate => Pyridoxal phosphate. Pyridoxamine phosphate + H2O + Oxygen <=> Pyridoxal phosphate + Ammonia + Hydrogen peroxide (R00277, EC 1.4.3.5). Catalysed by pyridoxamine 5'-phosphate oxidase: pdxH.
  Pyridoxamine <=> Pyridoxal. Pyridoxamine + H2O + Oxygen <=> Pyridoxal + Ammonia + Hydrogen peroxide (R01710, EC 1.4.3.5). Catalysed by pyridoxamine 5'-phosphate oxidase: pdxH.

[Compounds on the reference map, across all species]
Pyridoxal phosphate; L-Glutamine; D-Ribose 5-phosphate; D-Glyceraldehyde 3-phosphate; Succinate semialdehyde; Pyridoxal; Glycolaldehyde; D-Erythrose 4-phosphate; Pyridoxine; Pyridoxamine; Pyridoxine phosphate; Pyridoxamine phosphate; 4-Pyridoxate; 4-Pyridoxolactone; 2-(Acetamidomethylene)succinate; 3-Hydroxy-2-methylpyridine-5-carboxylate; 4-Phospho-D-erythronate; 2-(Hydroxymethyl)-4-oxobutanoate; 3-Hydroxy-2-methylpyridine-4,5-dicarboxylate; 2-(Hydroxymethyl)-3-(acetamidomethylene)succinate; 3-Hydroxy-4-hydroxymethyl-2-methylpyridine-5-carboxylate; 2-Methyl-3-hydroxy-5-formylpyridine-4-carboxylate; Isopyridoxal; 5-Pyridoxolactone; 2-Oxo-3-hydroxy-4-phosphobutanoate; O-Phospho-4-hydroxy-L-threonine; 4-Hydroxy-L-threonine; 2-Amino-3-oxo-4-phosphonooxybutyrate; 3-Amino-2-oxopropyl phosphate

[Related pathways]
  Glycolysis / Gluconeogenesis; Pentose phosphate pathway; Glyoxylate and dicarboxylate metabolism; Butanoate metabolism; Thiamine metabolism
